Glycogen biosynthesis in Deinococcus gobiensis I-0

Class: Glycan biosynthesis. Proteins placed by automatic annotation (unreviewed entries).

Member: glucose-1-phosphate adenylyltransferase (EC 2.7.7.27). Genes: glgC (DGo_CA1724, H8GWA1)
  alpha-D-glucose 1-phosphate + ATP + H(+) = ADP-alpha-D-glucose + diphosphate [RHEA:12120]
Member: starch synthase (EC 2.4.1.21). Genes: glgA (DGo_CA2433, H8GRW9)
  [(1->4)-alpha-D-glucosyl](n) + ADP-alpha-D-glucose = [(1->4)-alpha-D-glucosyl](n+1) + ADP + H(+) [RHEA:18189]
Other members. Genes: glgB (DGo_CA1443, H8GTP2)
